Organism: Picathartes gymnocephalus. Proteins placed by automatic annotation (unreviewed entries).

Sub-pathway: pyridoxal 5'-phosphate from pyridoxal
Step 1 of 1: pyridoxal kinase (EC 2.7.1.35). Genes: Pdxk (PICGYM_R10405, A0A851BDT8)
  pyridoxal + ATP = pyridoxal 5'-phosphate + ADP + H(+) [RHEA:10224]
  pyridoxamine + ATP = pyridoxamine 5'-phosphate + ADP + H(+) [RHEA:25104]
  pyridoxine + ATP = pyridoxine 5'-phosphate + ADP + H(+) [RHEA:25108]

Pathway: pyridoxal 5'-phosphate salvage (cofactor metabolism) in Picathartes gymnocephalus.
